Cell wall organisation > cell wall proteins > hydroxyproline-rich glycoprotein activities > arabinogalactan-protein activities > Xylogen-type arabinogalactan protein (XYP/XYLP)
Eucalyptus grandis, MapMan bin assignment (PLAZA 5.0)

Identifier: 21.4.1.1.4
Parent bin: Cell wall organisation > cell wall proteins > hydroxyproline-rich glycoprotein activities > arabinogalactan-protein activities

Genes assigned to this bin (13):
LOC104414777 LOC104414778 LOC104414781 LOC104419921 LOC104421401 LOC104424219 LOC104426648 LOC104426649 LOC104426650 LOC104433790 LOC104433791 LOC104433928 LOC104456277
